Glycolysis / Gluconeogenesis - Serratia grimesii
KEGG pathway sgri00010
Organism: Serratia grimesii (Prokaryotes > Bacteria > Enterobacteria > Serratia)
Genes are placed on KEGG's reference pathway by orthology. The organism may not use every step.
Only part of this genome's gene assignments is listed here.
Class: Metabolism > Carbohydrate metabolism

Glycolysis is the process of converting glucose into pyruvate and generating small amounts of ATP (energy) and NADH (reducing power). It is a central pathway that produces important precursor metabolites: six-carbon compounds of glucose-6P and fructose-6P and three-carbon compounds of glycerone-P, glyceraldehyde-3P, glycerate-3P, phosphoenolpyruvate, and pyruvate. Acetyl-CoA, another important precursor metabolite, is produced by oxidative decarboxylation of pyruvate. When the enzyme genes of this pathway are examined in completely sequenced genomes, the reaction steps of three-carbon compounds from glycerone-P to pyruvate form a conserved core module, which is found in almost all organisms and which sometimes contains operon structures in bacterial genomes. Gluconeogenesis is a synthesis pathway of glucose from noncarbohydrate precursors. It is essentially a reversal of glycolysis with minor variations of alternative paths.

## Glycolysis (Embden-Meyerhof pathway), glucose => pyruvate (module M00001, complete in this genome)
1. alpha-D-Glucose => alpha-D-Glucose 6-phosphate. ATP + alpha-D-Glucose <=> ADP + alpha-D-Glucose 6-phosphate (R01786, EC 2.7.1.2). Catalysed by glucokinase: glk (SGBXF1_03476).
2. alpha-D-Glucose 6-phosphate <=> D-Fructose 6-phosphate (R13199, EC 5.3.1.9). Catalysed by glucose-6-phosphate isomerase: pgi (SGBXF1_04423); glucose-6-phosphate isomerase, archaeal: pgiA_1 (SGBXF1_04222), pgiA_2 (SGBXF1_04223).
3. D-Fructose 6-phosphate => D-Fructose 1,6-bisphosphate. ATP + D-Fructose 6-phosphate <=> ADP + D-Fructose 1,6-bisphosphate (R00756, EC 2.7.1.11). Catalysed by 6-phosphofructokinase 1: pfkA_1 (SGBXF1_02294), pfkA_2 (SGBXF1_04714).
4. D-Fructose 1,6-bisphosphate <=> Glycerone phosphate + D-Glyceraldehyde 3-phosphate (R01068, EC 4.1.2.13). Catalysed by fructose-bisphosphate aldolase, class II: fbaA_1 (SGBXF1_00960), fbaA_2 (SGBXF1_02291), fbaA_3 (SGBXF1_04045); fructose-bisphosphate aldolase, class I: fbaB (SGBXF1_03634).
5. Glycerone phosphate <=> D-Glyceraldehyde 3-phosphate. D-Glyceraldehyde 3-phosphate <=> Glycerone phosphate (R01015, EC 5.3.1.1). Catalysed by triosephosphate isomerase (TIM): tpiA (SGBXF1_04712).
6. D-Glyceraldehyde 3-phosphate <=> 3-Phospho-D-glyceroyl phosphate. D-Glyceraldehyde 3-phosphate + Orthophosphate + NAD+ <=> 3-Phospho-D-glyceroyl phosphate + NADH + H+ (R01061, EC 1.2.1.12). Catalysed by glyceraldehyde 3-phosphate dehydrogenase (phosphorylating): gapA (SGBXF1_02773), gap1 (SGBXF1_03149).
7. 3-Phospho-D-glyceroyl phosphate <=> 3-Phospho-D-glycerate. ATP + 3-Phospho-D-glycerate <=> ADP + 3-Phospho-D-glyceroyl phosphate (R01512, EC 2.7.2.3). Catalysed by phosphoglycerate kinase: pgk (SGBXF1_04046).
8. 3-Phospho-D-glycerate <=> 2-Phospho-D-glycerate. 2-Phospho-D-glycerate <=> 3-Phospho-D-glycerate (R01518, EC 5.4.2.11, 5.4.2.12). Catalysed by 2,3-bisphosphoglycerate-dependent phosphoglycerate mutase: gpmA (SGBXF1_01227); 2,3-bisphosphoglycerate-independent phosphoglycerate mutase: gpmI (SGBXF1_04727); 2,3-bisphosphoglycerate-dependent phosphoglycerate mutase: pspA_1 (SGBXF1_00617).
9. 2-Phospho-D-glycerate <=> Phosphoenolpyruvate. 2-Phospho-D-glycerate <=> Phosphoenolpyruvate + H2O (R00658, EC 4.2.1.11). Catalysed by enolase 1/2/3: eno (SGBXF1_00728).
10. Phosphoenolpyruvate => Pyruvate. ATP + Pyruvate <=> ADP + Phosphoenolpyruvate (R00200, EC 2.7.1.40). Catalysed by pyruvate kinase: pykF (SGBXF1_02209), pykA (SGBXF1_02818).

## Gluconeogenesis, oxaloacetate => fructose-6P (module M00003, complete in this genome)
1. Oxaloacetate => Phosphoenolpyruvate. ATP + Oxaloacetate <=> ADP + Phosphoenolpyruvate + CO2 (R00341, EC 4.1.1.49). Catalysed by phosphoenolpyruvate carboxykinase (ATP): pckA_1 (SGBXF1_02112), pckA_2 (SGBXF1_04557).
2. Phosphoenolpyruvate <=> 2-Phospho-D-glycerate. Reaction R00658 (eno), as in step 9 of module M00001.
3. 2-Phospho-D-glycerate <=> 3-Phospho-D-glycerate. Reaction R01518 (gpmA, gpmI, pspA_1), as in step 8 of module M00001.
4. 3-Phospho-D-glycerate <=> 3-Phospho-D-glyceroyl phosphate. Reaction R01512 (pgk), as in step 7 of module M00001.
5. 3-Phospho-D-glyceroyl phosphate <=> D-Glyceraldehyde 3-phosphate. Reaction R01061 (gapA, gap1), as in step 6 of module M00001.
6. D-Glyceraldehyde 3-phosphate <=> Glycerone phosphate. Reaction R01015 (tpiA), as in step 5 of module M00001.
7. Glycerone phosphate + D-Glyceraldehyde 3-phosphate <=> D-Fructose 1,6-bisphosphate. Reaction R01068 (fbaA_1, fbaA_2, fbaA_3, fbaB), as in step 4 of module M00001.
8. D-Fructose 1,6-bisphosphate => D-Fructose 6-phosphate. D-Fructose 1,6-bisphosphate + H2O <=> D-Fructose 6-phosphate + Orthophosphate (R00762, EC 3.1.3.11). Catalysed by fructose-1,6-bisphosphatase II: glpX (SGBXF1_04706); fructose-1,6-bisphosphatase I: fbp (SGBXF1_00406).

## Pyruvate oxidation, pyruvate => acetyl-CoA (module M00307, complete in this genome)
1. Pyruvate + Thiamin diphosphate => 2-(alpha-Hydroxyethyl)thiamine diphosphate. Pyruvate + Thiamin diphosphate <=> 2-(alpha-Hydroxyethyl)thiamine diphosphate + CO2 (R00014, EC 1.2.4.1). Catalysed by pyruvate dehydrogenase E1 component: aceE (SGBXF1_04109).
2. 2-(alpha-Hydroxyethyl)thiamine diphosphate + Enzyme N6-(lipoyl)lysine <=> [Dihydrolipoyllysine-residue acetyltransferase] S-acetyldihydrolipoyllysine + Thiamin diphosphate (R03270, EC 1.2.4.1). Catalysed by pyruvate dehydrogenase E1 component: aceE.
3. [Dihydrolipoyllysine-residue acetyltransferase] S-acetyldihydrolipoyllysine <=> Acetyl-CoA + Enzyme N6-(dihydrolipoyl)lysine. Acetyl-CoA + Enzyme N6-(dihydrolipoyl)lysine <=> CoA + [Dihydrolipoyllysine-residue acetyltransferase] S-acetyldihydrolipoyllysine (R02569, EC 2.3.1.12). Catalysed by pyruvate dehydrogenase E2 component (dihydrolipoyllysine-residue acetyltransferase): aceF (SGBXF1_04108).
* Alternative to steps 1-3: Pyruvate => Acetyl-CoA. Pyruvate + CoA + NAD+ <=> Acetyl-CoA + CO2 + NADH + H+ (R00209, EC 1.2.1.104). Catalysed by pyruvate dehydrogenase E1 component: aceE; dihydrolipoyl dehydrogenase: lpdA (SGBXF1_04107), lpd (SGBXF1_04683); pyruvate dehydrogenase E2 component (dihydrolipoyllysine-residue acetyltransferase): aceF. Alternatively: 2 Reduced ferredoxin + Acetyl-CoA + CO2 + 2 H+ <=> 2 Oxidized ferredoxin + Pyruvate + CoA (R01196, EC 1.2.7.1). Catalysed by pyruvate-ferredoxin/flavodoxin oxidoreductase: nifJ (SGBXF1_02637). Alternatively: Pyruvate + CoA + Oxidized flavodoxin <=> Acetyl-CoA + CO2 + Reduced flavodoxin (R10866, EC 1.2.8.1). Catalysed by pyruvate-ferredoxin/flavodoxin oxidoreductase: nifJ.
4. Enzyme N6-(dihydrolipoyl)lysine <=> Enzyme N6-(lipoyl)lysine. Enzyme N6-(dihydrolipoyl)lysine + NAD+ <=> Enzyme N6-(lipoyl)lysine + NADH + H+ (R07618, EC 1.8.1.4). Catalysed by dihydrolipoyl dehydrogenase: lpdA, lpd.

## Further reactions
* alpha-D-Glucose <=> beta-D-Glucose (R01602, EC 5.1.3.3). Catalysed by aldose 1-epimerase: galM (SGBXF1_01229).
* beta-D-Glucose => beta-D-Glucose 6-phosphate. ATP + beta-D-Glucose <=> ADP + beta-D-Glucose 6-phosphate (R01600, EC 2.7.1.2). Catalysed by glucokinase: glk.
* alpha-D-Glucose 6-phosphate <=> beta-D-Glucose 6-phosphate (R02739, EC 5.1.3.15, 5.3.1.9). Catalysed by glucose-6-phosphate 1-epimerase: yeaD (SGBXF1_02774); glucose-6-phosphate isomerase: pgi; glucose-6-phosphate isomerase, archaeal: pgiA_1, pgiA_2.
* alpha-D-Glucose 6-phosphate <=> beta-D-Fructose 6-phosphate (R02740, EC 5.3.1.9). Catalysed by glucose-6-phosphate isomerase: pgi; glucose-6-phosphate isomerase, archaeal: pgiA_1, pgiA_2.
* Pyruvate <=> Phosphoenolpyruvate. ATP + Pyruvate + H2O <=> AMP + Phosphoenolpyruvate + Orthophosphate (R00199, EC 2.7.9.2). Catalysed by pyruvate, water dikinase: ppsA (SGBXF1_02196).
* Acetate => Acetyl-CoA. ATP + Acetate + CoA <=> AMP + Diphosphate + Acetyl-CoA (R00235, EC 6.2.1.1). Catalysed by acetyl-CoA synthetase: acs (SGBXF1_00328).
* Acetaldehyde <=> Acetate. Acetaldehyde + NADP+ + H2O <=> Acetate + NADPH + H+ (R00711, EC 1.2.1.-). Catalysed by aldehyde dehydrogenase: aldB (SGBXF1_02431).
* Ethanol <=> Acetaldehyde. Ethanol + NADP+ <=> Acetaldehyde + NADPH + H+ (R00746, EC 1.1.1.2). Catalysed by alcohol dehydrogenase (NADP+): yahK (SGBXF1_04388).
* Ethanol <=> Acetaldehyde. Ethanol + NAD+ <=> Acetaldehyde + NADH + H+ (R00754, EC 1.1.1.1). Catalysed by S-(hydroxymethyl)glutathione dehydrogenase / alcohol dehydrogenase: frmA (SGBXF1_01521); acetaldehyde dehydrogenase / alcohol dehydrogenase: adhE (SGBXF1_02745); alcohol dehydrogenase, propanol-preferring: adhA (SGBXF1_02428).
* D-Glucose 1-phosphate => alpha-D-Glucose. D-Glucose 1-phosphate + H2O <=> alpha-D-Glucose + Orthophosphate (R00947, EC 3.1.3.10). Catalysed by glucose-1-phosphatase: agp (SGBXF1_03196); glucose-1-phosphatase: yihX (SGBXF1_04772).
* D-Glucose 1-phosphate <=> alpha-D-Glucose 6-phosphate (R00959, EC 5.4.2.2). Catalysed by phosphoglucomutase: pgm (SGBXF1_01175).
* D-Glucose => alpha-D-Glucose 6-phosphate. Protein N(pi)-phospho-L-histidine + D-Glucose <=> Protein histidine + alpha-D-Glucose 6-phosphate (R02738, EC 2.7.1.199). Catalysed by sugar PTS system EIIA component: crr (SGBXF1_03524); glucose PTS system EIICB or EIICBA component: ptsG_2 (SGBXF1_01928); maltose/glucose PTS system EIICB component: malX (SGBXF1_02299).
* Salicin => Salicin 6-phosphate. Protein N(pi)-phospho-L-histidine + Salicin <=> Protein histidine + Salicin 6-phosphate (R04394, EC 2.7.1.-). Catalysed by sugar PTS system EIIA component: crr.
* Salicin 6-phosphate => beta-D-Glucose 6-phosphate. Salicin 6-phosphate + H2O <=> Salicyl alcohol + beta-D-Glucose 6-phosphate (R05134, EC 3.2.1.86). Catalysed by 6-phospho-beta-glucosidase: licH_1 (SGBXF1_01870), licH_2 (SGBXF1_04531); 6-phospho-beta-glucosidase: bglB_1 (SGBXF1_00138), gmuD (SGBXF1_00771), bglC_1 (SGBXF1_02359), bglA (SGBXF1_02517), bglC_2 (SGBXF1_04187).
* Arbutin => Arbutin 6-phosphate. Protein N(pi)-phospho-L-histidine + Arbutin <=> Protein histidine + Arbutin 6-phosphate (R05132, EC 2.7.1.-). Catalysed by sugar PTS system EIIA component: crr.
* Arbutin 6-phosphate => beta-D-Glucose 6-phosphate. Arbutin 6-phosphate + H2O <=> Hydroquinone + beta-D-Glucose 6-phosphate (R05133, EC 3.2.1.86). Catalysed by 6-phospho-beta-glucosidase: licH_1, licH_2; 6-phospho-beta-glucosidase: bglB_1, gmuD, bglC_1, bglA, bglC_2.

## Modules complete in this genome
* Glycolysis, core module involving three-carbon compounds (M00002)
* Gluconeogenesis, oxaloacetate => fructose-6P (M00003)
* Glycolysis (Embden-Meyerhof pathway), glucose => pyruvate (M00001)
* Pyruvate oxidation, pyruvate => acetyl-CoA (M00307)
